Gut microbiome atlas model msp_0393: Terpenoid backbone biosynthesis
Organism: unclassified Ruminococcaceae (metagenomic species pangenome msp_0393)
16 reactions.
The model file names no subsystems; reactions are grouped by the subsystem or pathway that their identifiers have in BiGG, VMH, KEGG or MetaCyc, so a group may be only a fragment of its pathway.

- 2 NAD + CoA + Mevalonic acid <-> 2 NADH + 2 H+ + HMG-CoA in the cytosol. (R)-Mevalonate:NAD+ oxidoreductase (CoA-acetylating) (EC 1.1.1.88), no gene assigned.
- ATP + 5-phosphomevalonate <-> ADP + 5-diphosphomevalonate in the cytosol. ATP:(R)-5-phosphomevalonate phosphotransferase (EC 2.7.4.2), no gene assigned.
- ATP + 5-diphosphomevalonate -> ADP + Phosphate + CO2 + Isopentenyldiphosphate in the cytosol. ATP:(R)-5-diphosphomevalonate carboxy-lyase (dehydrating) (EC 4.1.1.33), no gene assigned.
- Isopentenyldiphosphate <-> DMAPP in the cytosol. Isopentenyl-diphosphate delta3-delta2-isomerase (EC 5.3.3.2), no gene assigned.
- Isopentenyldiphosphate + DMAPP -> PPi + Geranyldiphosphate in the cytosol. Dimethylallyl-diphosphate:isopentenyl-diphosphate (EC 2.5.1.1, 2.5.1.10, 2.5.1.29), no gene assigned.
- Isopentenyldiphosphate + Geranyldiphosphate -> PPi + Farnesyldiphosphate in the cytosol. Geranyl-diphosphate:isopentenyl-diphosphate geranyltrans-transferase (EC 2.5.1.1, 2.5.1.10, 2.5.1.29), no gene assigned.
- Isopentenyldiphosphate + Farnesyldiphosphate -> PPi + Geranylgeranyl diphosphate in the cytosol. trans,trans-Farnesyl-diphosphate:isopentenyl-diphosphate (EC 2.5.1.29), no gene assigned.
- 3 Isopentenyldiphosphate + Farnesyldiphosphate -> 3 PPi + all-trans-Hexaprenyl diphosphate in the cytosol. Hexaprenyl-pyrophosphate-synthase (EC 2.5.1.83), no gene assigned.
- 7 Isopentenyldiphosphate + trans,trans,cis-Geranylgeranyl diphosphate -> 7 PPi + Bactoprenyl diphosphate in the cytosol. di-trans,poly-cis-Decaprenyl-diphosphate:isopentenyl-diphosphate (EC 2.5.1.31), no gene assigned.
- CTP + 2-C-methyl-D-erythritol4-phosphate <-> PPi + 4--cytidine5-diphospho-2-C-methyl-D-erythritol in the cytosol. CTP: 2-C-Methyl-D-erythritol 4-phosphate cytidylyltransferase (EC 2.7.7.60), no gene assigned.
- ATP + 4--cytidine5-diphospho-2-C-methyl-D-erythritol <-> ADP + 2-phospho-4--cytidine5-diphospho-2-C-methyl-D-erythritol in the cytosol. ATP: 4-(Cytidine 5'-diphospho)-2-C-methyl-D-erythritol (EC 2.7.1.148), no gene assigned.
- CMP + 2-C-methyl-D-erythritol2-4-cyclodiphosphate -> 2-phospho-4--cytidine5-diphospho-2-C-methyl-D-erythritol in the cytosol. 2-Phospho-4-(cytidine 5'-diphospho)-2-C-methyl-D-erythritol (EC 4.6.1.12), no gene assigned.
- NADP + 2-C-methyl-D-erythritol4-phosphate <-> NADPH + H+ + 1-deoxy-D-xylulose5-phosphate in the cytosol. 1-Deoxy-D-xylulose-5-phosphate isomeroreductase (EC 1.1.1.267), no gene assigned.
- 2-C-methyl-D-erythritol2-4-cyclodiphosphate + 2 Reducedferredoxin <-> H2O + 1-Hydroxy-2-methyl-2-butenyl 4-diphosphate + 2 Oxidizedferredoxin in the cytosol. (E)-4-hydroxy-3-methylbut-2-en-1-yl-diphosphate:oxidized ferredoxinoxidoreductase (hydrating) (EC 1.17.7.1), no gene assigned.
- NADPH + H+ + 1-Hydroxy-2-methyl-2-butenyl 4-diphosphate -> H2O + NADP + Isopentenyldiphosphate in the cytosol. isopentenyl-diphosphate:NAD(P)+ oxidoreductase (EC 1.17.1.2), no gene assigned.
- NADH + H+ + 1-Hydroxy-2-methyl-2-butenyl 4-diphosphate -> H2O + NAD + DMAPP in the cytosol. 1-hydroxy-2-methyl-2-(E)-butenyl 4-diphosphate reductase (dmpp) (EC 1.17.1.2), no gene assigned.